DUMP biosynthesis in Pedobacter yonginensis

Class: Pyrimidine metabolism. Proteins placed by automatic annotation (unreviewed entries).

Sub-pathway: dUMP from dCTP (dUTP route)
Step 2 of 2: dUTP diphosphatase (EC 3.6.1.23). Genes: dut (DHW03_14855, A0A317EPP8)
  dUTP + H2O = dUMP + diphosphate + H(+) [RHEA:10248]
